Organism: Vibrio quintilis. Proteins placed by automatic annotation (unreviewed entries).

Sub-pathway: chorismate from D-erythrose 4-phosphate and phosphoenolpyruvate
Step 1 of 7: 3-deoxy-7-phosphoheptulonate synthase (EC 2.5.1.54). Genes: aroF (VQ7734_00959, A0A1M7YRK2), aroG (VQ7734_02767, A0A1M7YWM7)
  D-erythrose 4-phosphate + phosphoenolpyruvate + H2O = 7-phospho-2-dehydro-3-deoxy-D-arabino-heptonate + phosphate [RHEA:14717]
Step 2 of 7: 3-dehydroquinate synthase (EC 4.2.3.4). Genes: aroB (VQ7734_00493, A0A1M7YQC9)
  7-phospho-2-dehydro-3-deoxy-D-arabino-heptonate = 3-dehydroquinate + phosphate [RHEA:21968]
Step 3 of 7: 3-dehydroquinate dehydratase (EC 4.2.1.10). Genes: aroQ (VQ7734_03813, A0A1M7YZP3)
  3-dehydroquinate = 3-dehydroshikimate + H2O [RHEA:21096]
Step 4 of 7: shikimate dehydrogenase (NADP(+)) (EC 1.1.1.25). Genes: aroE (VQ7734_00003, A0A1M7YNV0)
  shikimate + NADP(+) = 3-dehydroshikimate + NADPH + H(+) [RHEA:17737]
Step 5 of 7: shikimate kinase (EC 2.7.1.71). Genes: aroK (VQ7734_00492, A0A1M7YQ90)
  shikimate + ATP = 3-phosphoshikimate + ADP + H(+) [RHEA:13121]
Step 6 of 7: 3-phosphoshikimate 1-carboxyvinyltransferase (EC 2.5.1.19). Genes: aroA (VQ7734_04991, A0A1M7Z2U6)
  3-phosphoshikimate + phosphoenolpyruvate = 5-O-(1-carboxyvinyl)-3-phosphoshikimate + phosphate [RHEA:21256]
Step 7 of 7: chorismate synthase (EC 4.2.3.5). Genes: aroC (VQ7734_01637, A0A1M7YTJ8)
  5-O-(1-carboxyvinyl)-3-phosphoshikimate = chorismate + phosphate [RHEA:21020]

Pathway: chorismate biosynthesis (metabolic intermediate biosynthesis) in Vibrio quintilis.
